Organism: Dioscorea dumetorum
Source: MapMan bin assignment (PLAZA 5.0)

Component (1):
DDU506G0248

Component (1):
DDU524G0200

MapMan bin: Carbohydrate metabolism > starch metabolism > biosynthesis > ISA1-ISA2 isoamylase-type starch debranching complex
Identifier: 3.2.2.6
Parent bin: Carbohydrate metabolism > starch metabolism > biosynthesis
Child terms with annotated genes: Carbohydrate metabolism > starch metabolism > biosynthesis > ISA1-ISA2 isoamylase-type starch debranching complex > component ISA1 (1); Carbohydrate metabolism > starch metabolism > biosynthesis > ISA1-ISA2 isoamylase-type starch debranching complex > component ISA2 (1)
